Naphthalene degradation - Shewanella psychrotolerans
KEGG pathway spsj00626
Organism: Shewanella psychrotolerans (Prokaryotes > Bacteria > other Gammaproteobacteria > Shewanella)
Genes are placed on KEGG's reference pathway by orthology. The organism may not use every step.
Only part of this genome's gene assignments is listed here.
Class: Metabolism > Xenobiotics biodegradation and metabolism

[Reactions]
* 1-Hydroxymethylnaphthalene => 1-Naphthaldehyde. 1-Hydroxymethylnaphthalene + NAD+ <=> 1-Naphthaldehyde + NADH + H+ (R06917, EC 1.1.1.1). Catalysed by S-(hydroxymethyl)glutathione dehydrogenase / alcohol dehydrogenase: K0I62_12000; acetaldehyde dehydrogenase / alcohol dehydrogenase: adhE (K0I62_10150); alcohol dehydrogenase: yiaY (K0I62_05080).
* (2-Naphthyl)methanol => 2-Naphthaldehyde. (2-Naphthyl)methanol + NAD+ <=> 2-Naphthaldehyde + NADH + H+ (R06927, EC 1.1.1.1). Catalysed by S-(hydroxymethyl)glutathione dehydrogenase / alcohol dehydrogenase: K0I62_12000; acetaldehyde dehydrogenase / alcohol dehydrogenase: adhE; alcohol dehydrogenase: yiaY.
